# Ubiquinone and other terpenoid-quinone biosynthesis - Helicobacter pylori 26695
KEGG pathway heo00130
Organism: Helicobacter pylori 26695 (Prokaryotes > Bacteria > Campylobacterota > Helicobacter)
Genes are placed on KEGG's reference pathway by orthology. The organism may not use every step.
Class: Metabolism > Metabolism of cofactors and vitamins

Ubiquinone (UQ), also called coenzyme Q, and plastoquinone (PQ) are electron carriers in oxidative phosphorylation and photosynthesis, respectively. The quinoid nucleus of ubiquinone is derived from the shikimate pathway; 4-hydroxybenzoate is directly formed from chorismate in bacteria, while it can be formed from either chorismate or tyrosine in yeast. The following biosynthesis of terpenoid moiety involves reactions of prenylation, decarboxylation, and three hydroxylations alternating with three methylations. The order of these reactions are somewhat different between bacteria and yeast. Phylloquinone (vitamin K1), menaquinone (vitamin K2), and tocopherol (vitamin E) are fat-soluble vitamins. Phylloquinone is a compound present in all photosynthetic plants serving as a cofactor for photosystem I-mediated electron transport. Menaquinone is an obligatory component of the electron-transfer pathway in bacteria.

Menaquinone biosynthesis, modified futalosine pathway (module M00931, complete in this genome)
(1) Chorismate => 3-[(1-Carboxyvinyl)oxy]benzoate. Chorismate <=> 3-[(1-Carboxyvinyl)oxy]benzoate + H2O (R10666, EC 4.2.1.151). Catalysed by chorismate dehydratase: C694_03995.
(2) 3-[(1-Carboxyvinyl)oxy]benzoate => 6-Amino-6-deoxyfutalosine. S-Adenosyl-L-methionine + 3-[(1-Carboxyvinyl)oxy]benzoate + H2O <=> 6-Amino-6-deoxyfutalosine + L-Methionine + HCO3- (R10667, EC 2.5.1.120). Catalysed by aminodeoxyfutalosine synthase: C694_03380.
(3) 6-Amino-6-deoxyfutalosine => Dehypoxanthine futalosine. 6-Amino-6-deoxyfutalosine + H2O <=> Dehypoxanthine futalosine + Adenine (R10668, EC 3.2.2.30). Catalysed by adenosylhomocysteine/aminodeoxyfutalosine nucleosidase: C694_00435.
(4) Dehypoxanthine futalosine => Cyclic dehypoxanthine futalosine. Dehypoxanthine futalosine + S-Adenosyl-L-methionine <=> Cyclic dehypoxanthine futalosine + 5'-Deoxyadenosine + L-Methionine (R08588, EC 1.21.98.1). Catalysed by cyclic dehypoxanthinyl futalosine synthase: C694_03390.
(5) Cyclic dehypoxanthine futalosine => 1,4-Dihydroxy-6-naphthoate. Cyclic dehypoxanthine futalosine <=> 1,4-Dihydroxy-6-naphthoate + Glycerone (R08589, EC 4.1.99.29). Catalysed by 5,8-dihydroxy-2-naphthoate synthase: C694_00760.

Further reactions
* 4-Hydroxybenzoate + all-trans-Polyprenyl diphosphate => 4-Hydroxy-3-polyprenylbenzoate. all-trans-Polyprenyl diphosphate + 4-Hydroxybenzoate <=> 4-Hydroxy-3-polyprenylbenzoate + Diphosphate (R05000, EC 2.5.1.39). Catalysed by 4-hydroxybenzoate polyprenyltransferase: ubiA (C694_07020).
* 2-Methoxy-6-all-trans-polyprenyl-1,4-benzoquinol => 5-Methoxy-2-methyl-3-(all-trans-polyprenyl)benzene-1,4-diol. S-Adenosyl-L-methionine + 2-Methoxy-6-all-trans-polyprenyl-1,4-benzoquinol <=> S-Adenosyl-L-homocysteine + 5-Methoxy-2-methyl-3-(all-trans-polyprenyl)benzene-1,4-diol (R09737, EC 2.1.1.201). Catalysed by demethylmenaquinone methyltransferase / 2-methoxy-6-polyprenyl-1,4-benzoquinol methylase: ubiE (C694_07680).
* Demethylmenaquinol => Menaquinol. Demethylmenaquinol + S-Adenosyl-L-methionine <=> Menaquinol + S-Adenosyl-L-homocysteine (R09736, EC 2.1.1.163). Catalysed by demethylmenaquinone methyltransferase / 2-methoxy-6-polyprenyl-1,4-benzoquinol methylase: ubiE.
* 4-Hydroxy-3-polyprenylbenzoate => 2-Polyprenylphenol. 2-Polyprenylphenol + CO2 <=> 4-Hydroxy-3-polyprenylbenzoate (R04985, EC 4.1.1.98). Catalysed by 4-hydroxy-3-polyprenylbenzoate decarboxylase: C694_02010; flavin prenyltransferase: C694_07640.
* 6-Amino-6-deoxyfutalosine => Futalosine. 6-Amino-6-deoxyfutalosine + H2O <=> Futalosine + Ammonia (R10695, EC 3.5.4.40). Catalysed by aminodeoxyfutalosine deaminase: C694_01350.
* 2-Polyprenyl-6-methoxy-1,4-benzoquinone + S-Adenosyl-L-methionine <=> 2-Polyprenyl-3-methyl-6-methoxy-1,4-benzoquinone + S-Adenosyl-L-homocysteine (R08774). Catalysed by demethylmenaquinone methyltransferase / 2-methoxy-6-polyprenyl-1,4-benzoquinol methylase: ubiE.

Modules complete in this genome
* Menaquinone biosynthesis, modified futalosine pathway (M00931)
